Pathway: Epstein-Barr virus infection - Aotus nancymaae (Ma's night monkey)
KEGG pathway anan05169
Organism: Aotus nancymaae (Ma's night monkey) (Eukaryotes > Animals > Mammals > Primates)
Projected from a reference pathway through KEGG orthologs, so not all of it need apply to this organism.
Class: Human Diseases > Infectious disease: viral

Interactions and regulation (reference wiring, genes placed by orthology):
  TLR2 activates MYD88.
  MYD88 activates IRAK4/IRAK1.
  IRAK4/IRAK1 activates TAB1/TAB2.
  NFKB1/RELA dissociates from NFKBIB/NFKBIA/NFKBIE.
  NFKB1/RELA induces expression of TNF and IL6.
  FAS activates FADD.
  FADD activates CASP8.
  CASP8 activates CASP3 and BID.
  BID activates BAX/BAK1.
  BAX/BAK1 indirectly activates 105708290 [CYC] group (105708290 [CYC], 105717753 [CYC], 105718311 [CYC], 105726165 [CYC], 105727063 [CYC], 105732154 [CYC], 135270409 [CYC], 135271980 [CYC]).
  105708290 [CYC] group activates APAF1.
  APAF1 activates CASP9.
  CASP9 activates CASP3.
  EIF2AK2 activates FADD.
  RIGI activates MAVS.
  MAVS activates the complex of TRAF6 + MAP3K7 + TAB1/TAB2 and TRAF3.
  The complex of TRAF6 + MAP3K7 + TAB1/TAB2 activates CHUK/IKBKB/IKBKG by phosphorylation.
  CHUK/IKBKB/IKBKG phosphorylates NFKBIB/NFKBIA/NFKBIE.
  TRAF3 activates the complex of TBK1 + IKBKE.
  The complex of TBK1 + IKBKE activates IRF7 and IRF3 by phosphorylation.
  IRF3 induces expression of IFNA21/105715626 [IFNA] and IFNB1.
  IRF7 induces expression of IFNA21/105715626 [IFNA] and IFNB1.
  IFNA21/IFNB1/105715626 [IFNA] activates IFNAR1/105712859 [IFNAR2].
  IFNAR1/105712859 [IFNAR2] activates JAK1 and TYK2.
  JAK1 activates the complex of STAT1 + STAT2 + IRF9.
  The complex of STAT1 + STAT2 + IRF9 induces expression of EIF2AK2, OAS2/OAS3/OAS1, IRF7, CXCL10 and ISG15.
  TYK2 activates the complex of STAT1 + STAT2 + IRF9.
  The complex of TAP1/TAP2 + TAPBP binds the complex of PDIA3/105729239 [PDIA3] + CALR.
  The complex of PDIA3/105729239 [PDIA3] + CALR binds 105705756 [MHC1] group (105705756 [MHC1], 105711154 [MHC1], 105728054 [MHC1], 105728055 [MHC1], 105728059 [MHC1], 135276619 [MHC1]).
  105705756 [MHC1] group binds B2M.
  The complex of SIN3A + SAP30L/SAP30 + CIRSR + NCOR2 + HDAC1/HDAC2 inhibits RBPJL/RBPJ.
  RBPJL/RBPJ induces expression of CR2, HES1, RUNX3 and MYC.
  USP7 activates TP53.
  TP53 induces expression of CDKN1A, GADD45B/GADD45A/GADD45G, BAX, BAK1, DDB2 and POLK.
  TRAF3/TRAF5 indirectly activates PIK3CB group (PIK3CB, PIK3CA, PIK3CD, PIK3R3, PIK3R2, PIK3R1) and MAP3K14.
  MAP3K14 activates CHUK by phosphorylation.
  CHUK activates NFKB2 by phosphorylation.
  NFKB2 induces expression of ENTPD1/ENTPD8/ENTPD3, CD40, CD44, ITGAL, CD58, ICAM1, VIM, TNFAIP3 and BCL2.
  PIK3CB group activates Phosphatidylinositol-3,4,5-trisphosphate.
  Phosphatidylinositol-3,4,5-trisphosphate activates AKT3/AKT2/AKT1.
  NFKB1/RELA induces expression of ENTPD1/ENTPD8/ENTPD3, CD40, CD44, ITGAL, CD58, ICAM1, VIM, TNFAIP3 and BCL2.
  MDM2 inhibits TP53 by ubiquitination.
  TRADD indirectly activates MAP3K14.
  TRADD activates the complex of TRAF6 + TAB1/TAB2 + MAP3K7 and the complex of TRAF2 + RIPK1.
  The complex of TRAF2 + RIPK1 activates MAP2K3/MAP2K6.
  MAP2K3/MAP2K6 activates MAPK11 group (MAPK11, MAPK12, MAPK13, MAPK14) by phosphorylation.
  MAPK11 group activates JUN by phosphorylation.
  JUN induces expression of ENTPD1/ENTPD8/ENTPD3, CD40, CD44, ITGAL, CD58, ICAM1, VIM, TNFAIP3 and BCL2.
  MAP3K7 activates CHUK/IKBKB/IKBKG and MAP2K4/MAP2K7/135272563 [MAP2K4] by phosphorylation.
  MAP2K4/MAP2K7/135272563 [MAP2K4] activates MAPK10/MAPK8/MAPK9 by phosphorylation.
  MAPK10/MAPK8/MAPK9 activates JUN by phosphorylation.
  NEDD4 inhibits LYN and SYK by ubiquitination.
  SYK activates PIK3CB group.
  PIK3CB group activates RAC1.
  LYN activates PIK3CB group.
  JAK3 activates the complex of STAT1 + STAT3.
  SKP2 inhibits CDKN1B by ubiquitination.
  CDKN1B inhibits the complex of CDK4/CDK6/105713363 [CDK4] + CCND1 group (CCND1, CCND2, CCND3, 135268097 [CCND3]) and the complex of CDK2 + CCNA1 group (CCNA1, CCNA2, CCNE1, CCNE2, 105721688 [CCNE]).
  The complex of CDK2 + CCNA1 group phosphorylates RB1.
  RB1 dissociates from E2F1/E2F2/E2F3.
  The complex of CDK4/CDK6/105713363 [CDK4] + CCND1 group phosphorylates RB1.
  CDKN1A inhibits the complex of CDK4/CDK6/105713363 [CDK4] + CCND1 group and the complex of CDK2 + CCNA1 group.
  SKP2 activates RB1 by ubiquitination.
  LYN activates the complex of BTK + BLNK.
  LYN indirectly activates LYN.
  The complex of BTK + BLNK activates PLCG2.
  PLCG2 activates D-myo-Inositol 1,4,5-trisphosphate.
  SYK activates the complex of BTK + BLNK.
  SYK indirectly activates SYK.

Genes:
  PIK3CB (105716473): phosphatidylinositol 4,5-bisphosphate 3-kinase catalytic subunit beta isoform isoform X1 [K00922; EC 2.7.1.153]
  PIK3CA (105730820): phosphatidylinositol 4,5-bisphosphate 3-kinase catalytic subunit alpha isoform isoform X1 [K00922; EC 2.7.1.153]
  PIK3CD (105731758): phosphatidylinositol 4,5-bisphosphate 3-kinase catalytic subunit delta isoform isoform X1 [K00922; EC 2.7.1.153]
  ENTPD1 (105708158): apyrase [K01510; EC 3.6.1.5]
  ENTPD8 (105712248): apyrase [K01510; EC 3.6.1.5]
  ENTPD3 (105722559): apyrase [K01510; EC 3.6.1.5]
  APAF1 (105728869): apoptotic protease-activating factor [K02084]
  105713363: cyclin-dependent kinase 4 [K02089; EC 2.7.11.22]
  CDK4 (105729110): cyclin-dependent kinase 4 [K02089; EC 2.7.11.22]
  CDK6 (105716216): cyclin-dependent kinase 6 [K02091; EC 2.7.11.22]
  BAX (105724093): (RefSeq) apoptosis regulator BAX isoform X1 [K02159]
  BCL2 (105712961): apoptosis regulator Bcl-2 [K02161]
  CASP3 (105731015): caspase 3 [K02187; EC 3.4.22.56]
  CDK2 (105715927): cyclin-dependent kinase 2 [K02206; EC 2.7.11.22]
  FADD (105717652): FAS-associated death domain protein [K02373]
  NFKB1 (105706284): nuclear factor NF-kappa-B p105 subunit [K02580]
  NFKBIB (105705960): NF-kappa-B inhibitor beta [K02581]
  PIK3R3 (105705018): phosphatidylinositol 3-kinase regulatory subunit gamma isoform X1 [K02649]
  PIK3R2 (105711016): phosphatidylinositol 3-kinase regulatory subunit beta isoform X1 [K02649]
  PIK3R1 (105723946): phosphatidylinositol 3-kinase regulatory subunit alpha isoform X1 [K02649]
  RIPK1 (105708733): receptor-interacting serine/threonine-protein kinase 1 [K02861; EC 2.7.11.1]
  PSMD2 (105720775): 26S proteasome regulatory subunit N1 [K03028]
  PSMD4 (135272278): 26S proteasome regulatory subunit N10 [K03029]
  PSMD14 (105708870): 26S proteasome regulatory subunit N11 [K03030]
  PSMD8 (105706081): 26S proteasome regulatory subunit N12 [K03031]
  PSMD1 (105704733): 26S proteasome regulatory subunit N2 [K03032]
  PSMD3 (105717035): 26S proteasome regulatory subunit N3 [K03033]
  PSMD12 (105718215): 26S proteasome regulatory subunit N5 [K03035]
  PSMD11 (105715063): 26S proteasome regulatory subunit N6 [K03036]
  PSMD6 (105728969): 26S proteasome regulatory subunit N7 [K03037]
  PSMD7 (105706857): 26S proteasome regulatory subunit N8 [K03038]
  PSMD13 (105719839): 26S proteasome regulatory subunit N9 [K03039]
  PSMC2 (105720169): 26S proteasome regulatory subunit T1 [K03061]
  PSMC4 (105723409): 26S proteasome regulatory subunit T3 [K03063]
  PSMC6 (105716417): 26S proteasome regulatory subunit T4 [K03064]
  PSMC3 (105717351): 26S proteasome regulatory subunit T5 [K03065]
  PSMC5 (105711219): 26S proteasome regulatory subunit T6 [K03066]
  TNF (105706401): tumor necrosis factor superfamily, member 2 [K03156]
  CD40 (105727477): tumor necrosis factor receptor superfamily member 5 [K03160]
  TRADD (105728007): tumor necrosis factor receptor type 1-associated DEATH domain protein [K03171]
  TRAF2 (105712159): TNF receptor-associated factor 2 [K03173; EC 2.3.2.27]
  TRAF3 (105730166): TNF receptor-associated factor 3 [K03174]
  TRAF6 (105717285): (RefSeq) TNF receptor-associated factor 6 isoform X1 [K03175; EC 2.3.2.27]
  POLK (105723898): DNA polymerase kappa [K03511; EC 2.7.7.7]
  SKP2 (105722483): F-box and leucine-rich repeat protein 1 (S-phase kinase-associated protein 2) [K03875]
  CR2 (105722078): complement receptor type 2 [K04012]
  MYC (105716816): Myc proto-oncogene protein [K04377]
  FAS (105718909): tumor necrosis factor receptor superfamily member 6 [K04390]
  RAC1 (105719418): (RefSeq) ras-related C3 botulinum toxin substrate 1 isoform X1 [K04392]
  CASP8 (105712654): caspase 8 [K04398; EC 3.4.22.61]
  CASP9 (105708378): caspase 9 [K04399; EC 3.4.22.62]
  GADD45B (105706180): growth arrest and DNA-damage-inducible protein [K04402]
  GADD45A (105710375): growth arrest and DNA-damage-inducible protein [K04402]
  GADD45G (105724485): growth arrest and DNA-damage-inducible protein [K04402]
  TAB1 (105721807): TAK1-binding protein 1 [K04403]
  TAB2 (105717345): TAK1-binding protein 2 [K04404]
  MAP3K7 (105711483): mitogen-activated protein kinase kinase kinase 7 [K04427; EC 2.7.11.25]
  MAP2K4 (105717705): mitogen-activated protein kinase kinase 4 [K04430; EC 2.7.12.2]
  135272563: mitogen-activated protein kinase kinase 4 [K04430; EC 2.7.12.2]
  MAP2K7 (105706127): mitogen-activated protein kinase kinase 7 [K04431; EC 2.7.12.2]
  MAP2K3 (105723626): dual specificity mitogen-activated protein kinase kinase 3 isoform X1 [K04432; EC 2.7.12.2]
  MAP2K6 (105718182): dual specificity mitogen-activated protein kinase kinase 6 isoform X1 [K04433; EC 2.7.12.2]
  MAPK10 (105707006): mitogen-activated protein kinase 10 isoform X1 [K04440; EC 2.7.11.24]
  MAPK8 (105709180): mitogen-activated protein kinase 8 isoform X1 [K04440; EC 2.7.11.24]
  MAPK9 (105716715): mitogen-activated protein kinase 9 isoform X1 [K04440; EC 2.7.11.24]
  MAPK11 (105704856): mitogen-activated protein kinase 11 [K04441; EC 2.7.11.24]
  MAPK12 (105704869): mitogen-activated protein kinase 12 [K04441; EC 2.7.11.24]
  MAPK13 (105723486): mitogen-activated protein kinase 13 isoform X1 [K04441; EC 2.7.11.24]
  MAPK14 (105723513): mitogen-activated protein kinase 14 isoform X1 [K04441; EC 2.7.11.24]
  JUN (105710356): transcription factor AP-1 [K04448]
  TP53 (105720742): tumor protein p53 [K04451]
  AKT3 (105711102): RAC serine/threonine-protein kinase [K04456; EC 2.7.11.1]
  AKT2 (105723415): RAC serine/threonine-protein kinase [K04456; EC 2.7.11.1]
  AKT1 (105730139): RAC serine/threonine-protein kinase [K04456; EC 2.7.11.1]
  MAP3K14 (105711191): mitogen-activated protein kinase kinase kinase 14 [K04466; EC 2.7.11.25]
  CHUK (105708229): inhibitor of nuclear factor kappa-B kinase subunit alpha [K04467; EC 2.7.11.10]
  NFKB2 (105708279): nuclear factor of kappa light polypeptide gene enhancer in B-cells 2 [K04469]
  CCND1 (105717648): G1/S-specific cyclin-D1 [K04503]
  STAT3 (105711264): signal transducer and activator of transcription 3 [K04692]
  IRF9 (105727626): interferon regulatory factor 9 [K04693]
  BID (105718509): BH3 interacting domain death agonist [K04726]
  MYD88 (105719553): myeloid differentiation primary response protein MyD88 [K04729]
  IRAK1 (105707114): interleukin-1 receptor-associated kinase 1 [K04730; EC 2.7.11.1]
  IRAK4 (105721850): interleukin-1 receptor-associated kinase 4 [K04733; EC 2.7.11.1]
  NFKBIA (105728554): (RefSeq) NF-kappa-B inhibitor alpha [K04734]
  RELA (105724416): transcription factor p65 [K04735]
  IFNAR1 (105713486): interferon receptor 1 [K05130]
  105712859: interferon receptor 2 [K05131]
  IL6 (105713966): interleukin 6 [K05405]
  TBK1 (105711973): (RefSeq) serine/threonine-protein kinase TBK1 isoform X1 [K05410; EC 2.7.11.10]
  IRF3 (105723007): (RefSeq) interferon regulatory factor 3 isoform X1 [K05411]
  IFNA21 (105715624): interferon alpha-21 [K05414]
  105715626: interferon alpha-8-like [K05414]
  IFNB1 (105715622): interferon beta [K05415]
  TAP1 (105704652): (RefSeq) antigen peptide transporter 1 isoform X2 [K05653; EC 7.4.2.14]
  TAP2 (105704656): (RefSeq) LOW QUALITY PROTEIN: antigen peptide transporter 2 [K05654; EC 7.4.2.14]
  ITGAL (105725464): integrin alpha L [K05718]
  LYN (105724895): (RefSeq) tyrosine-protein kinase Lyn isoform X1 [K05854; EC 2.7.10.2]
  SYK (105730788): spleen tyrosine kinase [K05855; EC 2.7.10.2]
  PLCG2 (105726497): 1-phosphatidylinositol 4,5-bisphosphate phosphodiesterase gamma-2 [K05859; EC 3.1.4.11]
  NFKBIE (105714686): NF-kappa-B inhibitor epsilon [K05872]
  RBPJL (105727452): recombining binding protein suppressor of hairless [K06053]
  RBPJ (105730923): recombining binding protein suppressor of hairless [K06053]
  HES1 (105714829): hairy and enhancer of split 1 [K06054]
  SNW1 (105734125): (RefSeq) SNW domain-containing protein 1 isoform X1 [K06063]
  135274589: LOW QUALITY PROTEIN: SNW domain-containing protein 1-like [K06063]
  NCOR2 (105713424): nuclear receptor co-repressor 2 [K06065]
  CIRSR (105724039): CBF1 interacting corepressor [K06066]
  HDAC1 (105709086): histone deacetylase 1/2 [K06067; EC 3.5.1.98]
  HDAC2 (105722715): histone deacetylase 1/2 [K06067; EC 3.5.1.98]
  CD44 (105717277): CD44 antigen [K06256]
  105729556: T-cell surface glycoprotein CD3 delta chain [K06450]
  105729557: T-cell surface glycoprotein CD3 epsilon chain [K06451]
  105729555: T-cell surface glycoprotein CD3 gamma chain [K06452]
  CD247 (105711635): CD3Z antigen, zeta polypeptide [K06453]
  CD19 (105725525): B-lymphocyte antigen CD19 [K06465]
  ICAM1 (105706170): intercellular adhesion molecule 1 [K06490]
  CD58 (105721726): CD58 antigen [K06492]
  RB1 (105725921): retinoblastoma-associated protein [K06618]
  E2F3 (105733899): transcription factor E2F3 [K06620]
  CDKN1B (105713873): cyclin-dependent kinase inhibitor 1B [K06624]
  CDKN1A (105723503): cyclin-dependent kinase inhibitor 1A [K06625]
  CCNE1 (105714488): G1/S-specific cyclin-E1 [K06626]
  105721688: G1/S-specific cyclin-E1 [K06626]
  CCNE2 (105727821): G1/S-specific cyclin-E1 [K06626]
  CCNA1 (105726185): cyclin-A [K06627]
  CCNA2 (105731346): cyclin-A [K06627]
  MDM2 (105711962): (RefSeq) E3 ubiquitin-protein ligase Mdm2 isoform X1 [K06643; EC 2.3.2.27]
  ADRM1 (105708903): 26S proteasome regulatory subunit N13 [K06691]
  105728210: 26S proteasome regulatory subunit N13 [K06691]
  105705756: mamu class I histocompatibility antigen, alpha chain F-like [K06751]
  105711154: saoe class I histocompatibility antigen, A alpha chain-like isoform X3 [K06751]
  105728054: class I histocompatibility antigen, Gogo-B*0102 alpha chain-like [K06751]
  105728055: class I histocompatibility antigen, Gogo-B*0101 alpha chain-like [K06751]
  105728059: HLA class I histocompatibility antigen, B alpha chain-like isoform X1 [K06751]
  135276619: class I histocompatibility antigen, Gogo-C*0202 alpha chain-like isoform X1 [K06751]
  105704660: HLA class II histocompatibility antigen, DM alpha chain [K06752]
  105730458: HLA class II histocompatibility antigen, DQ alpha 1 chain-like [K06752]
  IKBKB (105733545): inhibitor of nuclear factor kappa-B kinase subunit beta [K07209; EC 2.7.11.10]
  IKBKG (105727270): inhibitor of nuclear factor kappa-B kinase subunit gamma [K07210]
  IKBKE (105722101): inhibitor of nuclear factor kappa-B kinase subunit epsilon [K07211; EC 2.7.11.10]
  BTK (105707832): Bruton agammaglobulinemia tyrosine kinase [K07370; EC 2.7.10.2]
  BLNK (105708197): B-cell linker protein [K07371]
  VIM (105719764): vimentin [K07606]
  B2M (105710084): beta-2-microglobulin [K08055]
  PDIA3 (105709978): (RefSeq) protein disulfide-isomerase A3 [K08056; EC 5.3.4.1]
  105729239: LOW QUALITY PROTEIN: protein disulfide-isomerase A3-like [K08056; EC 5.3.4.1]
  CALR (105705923): calreticulin [K08057]
  TAPBP (105723565): TAP binding protein (tapasin) [K08058]
  105708290: cytochrome c, somatic-like [K08738]
  105717753: cytochrome c [K08738]
  105718311: cytochrome c, somatic-like [K08738]
  105726165: cytochrome c-like [K08738]
  105727063: cytochrome c, somatic-like [K08738]
  105732154: cytochrome c-like [K08738]
  135270409: cytochrome c-like [K08738]
  135271980: cytochrome c [K08738]
  RUNX3 (105708581): runt-related transcription factor 3 [K09279]
  E2F2 (105708552): transcription factor E2F2 [K09389]
  IRF7 (105719856): interferon regulatory factor 7 [K09447]
  TRAF5 (105721902): TNF receptor-associated factor 5 [K09849]
  DDB2 (105717347): DNA damage-binding protein 2 [K10140]
  CCND2 (105719719): G1/S-specific cyclin-D2 [K10151]
  CCND3 (105714624): G1/S-specific cyclin-D3 [K10152]
  135268097: G1/S-specific cyclin-D3 [K10152]
  TLR2 (105714556): (RefSeq) toll-like receptor 2 [K10159]
  NEDD4 (105729157): (RefSeq) E3 ubiquitin-protein ligase NEDD4 isoform X5 [K10591; EC 2.3.2.26]
  TCRBV (105713675): T-cell receptor beta chain V region [K10785]
  105713691: T-cell receptor beta chain V region [K10785]
  SEM1 (105716190): (RefSeq) 26S proteasome complex subunit SEM1 [K10881]
  JAK1 (105710272): Janus kinase 1 [K11217; EC 2.7.10.2]
  JAK3 (105711001): Janus kinase 3 [K11218; EC 2.7.10.2]
  TYK2 (105705983): non-receptor tyrosine-protein kinase TYK2 [K11219; EC 2.7.10.2]
  STAT1 (105710132): signal transducer and activator of transcription 1 [K11220]
  STAT2 (105715955): signal transducer and activator of transcription 2 [K11221]
  SIN3A (105720897): paired amphipathic helix protein Sin3a [K11644]
  USP7 (105714341): ubiquitin carboxyl-terminal hydrolase 7 [K11838; EC 3.4.19.12]
  TNFAIP3 (105732412): tumor necrosis factor, alpha-induced protein 3 [K11859; EC 3.4.19.12]
  ISG15 (105727804): ubiquitin cross-reactive protein [K12159]
  RIGI (105718782): ATP-dependent RNA helicase DDX58 [K12646; EC 5.6.2.6]
  MAVS (105719332): mitochondrial antiviral-signaling protein [K12648]
  CXCL10 (105713353): C-X-C motif chemokine 10 [K12671]
  BAK1 (105723556): (RefSeq) bcl-2 homologous antagonist\/killer [K14021]
  OAS2 (105728833): 2'-5'-oligoadenylate synthetase [K14216; EC 2.7.7.84]
  OAS3 (105728835): 2'-5'-oligoadenylate synthetase [K14216; EC 2.7.7.84]
  OAS1 (105728836): 2'-5'-oligoadenylate synthetase [K14216; EC 2.7.7.84]
  EIF2AK2 (105733098): eukaryotic translation initiation factor 2-alpha kinase 2 [K16195; EC 2.7.11.1]
  BCL2L11 (105727640): Bcl-2-like protein 11 [K16341]
  E2F1 (105719040): transcription factor E2F1 [K17454]
  SAP30L (105718637): histone deacetylase complex subunit SAP30 [K19202]
  SAP30 (105718856): histone deacetylase complex subunit SAP30 [K19202]
  TAPBPL (105731198): tapasin-related protein [K28445]
